EMBL GEMs Xanthobacter autotrophicus Py2: Folate Metabolism
Organism: Xanthobacter autotrophicus Py2
13 reactions and 12 genes.
The model file names no subsystems; reactions are grouped by the subsystem or pathway that their identifiers have in BiGG, VMH, KEGG or MetaCyc, so a group may be only a fragment of its pathway.

- Glycolaldehyde + H2O + NAD+ -> Glycolate + 2 H+ + NADH in the cytosol. Glycolaldehyde dehydrogenase (EC 1.2.1.21), encoded by WP_012112923.1 or WP_012113377.1.
- ATP + 2 Amino 4 hydroxy 6 hydroxymethyl 7 8 dihydropteridine -> AMP + H+ + 2 Amino 4 hydroxy 6 hydroxymethyl 7 8 dihydropteridine diphosphate in the cytosol. 2-amino-4-hydroxy-6-hydroxymethyldihydropteridine diphosphokinase, encoded by WP_012114511.1.
- 4-Aminobenzoate + 2 Amino 4 hydroxy 6 hydroxymethyl 7 8 dihydropteridine diphosphate -> Dihydropteroate + Diphosphate in the cytosol. Dihydropteroate synthase (EC 2.5.1.15), encoded by WP_081437170.1.
- 5,10-Methylenetetrahydrofolate + NADP+ <-> 5,10-Methenyltetrahydrofolate + NADPH in the cytosol. Methylenetetrahydrofolate dehydrogenase (NADP) (EC 1.5.1.5), encoded by WP_041577549.1.
- H2O + 5,10-Methenyltetrahydrofolate <-> 10-Formyltetrahydrofolate + H+ in the cytosol. Methenyltetrahydrofolate cyclohydrolase (EC 3.5.4.9), encoded by WP_012113403.1 or WP_041577549.1.
- 10-Formyltetrahydrofolate + H2O -> Formate + H+ + 5,6,7,8-Tetrahydrofolate in the cytosol. Formyltetrahydrofolate deformylase (EC 3.5.1.10), encoded by WP_012116674.1.
- ATP + Formate + 5,6,7,8-Tetrahydrofolate -> 10-Formyltetrahydrofolate + ADP + Phosphate in the cytosol. Formate-tetrahydrofolate ligase (EC 6.3.4.3), encoded by WP_012113403.1.
- H2O + 5,10-Methenyltetrahydrofolate -> 5-Formyltetrahydrofolate + H+ in the cytosol. Tetrahydrofolate aminomethyltransferase (EC 2.1.2.10), encoded by WP_041576061.1.
- 5-Formyltetrahydrofolate + H+ -> H2O + 5,10-Methenyltetrahydrofolate in the cytosol. Aminomethyltransferase (EC 2.1.2.10), encoded by WP_012112942.1 or WP_012115036.1.
- 5-Formyltetrahydrofolate + ATP -> ADP + 5,10-Methenyltetrahydrofolate + Phosphate in the cytosol. 5 formethyltetrahydrofolate cyclo ligase (EC 6.3.3.2), encoded by WP_012115036.1.
- 5,10-Methylenetetrahydrofolate + NAD+ -> 5,10-Methenyltetrahydrofolate + NADH in the cytosol. Methylenetetrahydrofolate dehydrogenase  NAD (EC 1.5.1.15), encoded by WP_012115084.1.
- 2 H+ + 5,10-Methylenetetrahydrofolate + NADH -> 5-Methyltetrahydrofolate + NAD+ in the cytosol. 5,10-methylenetetrahydrofolate reductase (NADH) (EC 1.5.1.20), encoded by WP_012114822.1.
- H+ + 5,10-Methylenetetrahydrofolate + NADH -> 5-Methyltetrahydrofolate + NAD+ in the cytosol. 5,10-methylenetetrahydrofolate reductase (NADH) (EC 1.5.1.20), encoded by WP_012114822.1.

Genes: WP_081437170.1, WP_012112942.1, WP_012115036.1, WP_012116674.1, WP_012113403.1, WP_012112923.1, WP_012113377.1, WP_012114511.1, WP_041577549.1, WP_012115084.1, WP_012114822.1, WP_041576061.1